Riboflavin biosynthesis in Anaerobium acetethylicum

Class: Cofactor biosynthesis. Proteins placed by automatic annotation (unreviewed entries).

Sub-pathway: 2-hydroxy-3-oxobutyl phosphate from D-ribulose 5-phosphate
Step 1 of 1: 3,4-dihydroxy-2-butanone-4-phosphate synthase (EC 4.1.99.12); GTP cyclohydrolase II (EC 3.5.4.25). Genes: ribBA (SAMN05421730_103540, A0A1D3TXZ1)
  D-ribulose 5-phosphate = (2S)-2-hydroxy-3-oxobutyl phosphate + formate + H(+) [RHEA:18457]
  GTP + 4 H2O = 2,5-diamino-6-hydroxy-4-(5-phosphoribosylamino)-pyrimidine + formate + 2 phosphate + 3 H(+) [RHEA:23704]

Sub-pathway: 5-amino-6-(D-ribitylamino)uracil from GTP
Step 2 of 4: diaminohydroxyphosphoribosylaminopyrimidine deaminase (EC 3.5.4.26); 5-amino-6-(5-phosphoribosylamino)uracil reductase (EC 1.1.1.193). Genes: SAMN05421730_103538 (A0A1D3TXX0)
  2,5-diamino-6-hydroxy-4-(5-phosphoribosylamino)-pyrimidine + H2O + H(+) = 5-amino-6-(5-phospho-D-ribosylamino)uracil + NH4(+) [RHEA:21868]
  5-amino-6-(5-phospho-D-ribitylamino)uracil + NADP(+) = 5-amino-6-(5-phospho-D-ribosylamino)uracil + NADPH + H(+) [RHEA:17845]

Sub-pathway: riboflavin from 2-hydroxy-3-oxobutyl phosphate and 5-amino-6-(D-ribitylamino)uracil
Step 1 of 2: 6,7-dimethyl-8-ribityllumazine synthase (EC 2.5.1.78). Genes: ribH (SAMN05421730_103541, A0A1D3TXY4)
  (2S)-2-hydroxy-3-oxobutyl phosphate + 5-amino-6-(D-ribitylamino)uracil = 6,7-dimethyl-8-(1-D-ribityl)lumazine + phosphate + 2 H2O + H(+) [RHEA:26152]
